A KEGG organism pathway
Organism: Pseudoblastomonas marina (Prokaryotes > Bacteria > Alphaproteobacteria > Pseudoblastomonas)
The steps and any description are KEGG's general ones. This genome's genes are matched to them by orthology.

[Reactions]
* Pyruvate => (S)-2-Acetolactate. (S)-2-Acetolactate + CO2 <=> 2 Pyruvate (R00226, EC 2.2.1.6). Catalysed by acetolactate synthase I/II/III large subunit: T8S45_05690, T8S45_10220.
* 3-Methyl-2-oxobutanoic acid => L-Valine. L-Valine + 2-Oxoglutarate <=> 3-Methyl-2-oxobutanoic acid + L-Glutamate (R01214, EC 2.6.1.42). Catalysed by branched-chain amino acid aminotransferase: T8S45_07455.
* 2-Oxobutanoate => (S)-2-Aceto-2-hydroxybutanoate. Pyruvate + 2-Oxobutanoate <=> (S)-2-Aceto-2-hydroxybutanoate + CO2 (R08648, EC 2.2.1.6). Catalysed by acetolactate synthase I/II/III large subunit: T8S45_05690, T8S45_10220.
* (S)-3-Methyl-2-oxopentanoic acid => L-Isoleucine. L-Isoleucine + 2-Oxoglutarate <=> (S)-3-Methyl-2-oxopentanoic acid + L-Glutamate (R02199, EC 2.6.1.42). Catalysed by branched-chain amino acid aminotransferase: T8S45_07455.
* L-Threonine => 2-Oxobutanoate. L-Threonine <=> 2-Oxobutanoate + Ammonia (R00996, EC 4.3.1.19). Catalysed by threonine dehydratase: T8S45_05075, T8S45_08135.
* 3-Methyl-2-oxobutanoic acid => L-Valine. L-Valine + H2O + NAD+ <=> 3-Methyl-2-oxobutanoic acid + Ammonia + NADH + H+ (R01434, EC 1.4.1.9). Catalysed by leucine dehydrogenase: T8S45_05775.
* (S)-3-Methyl-2-oxopentanoic acid => L-Isoleucine. L-Isoleucine + NAD+ + H2O <=> (S)-3-Methyl-2-oxopentanoic acid + Ammonia + NADH + H+ (R02196, EC 1.4.1.9). Catalysed by leucine dehydrogenase: T8S45_05775.
* L-Leucine <=> 4-Methyl-2-oxopentanoate. L-Leucine + H2O + NAD+ <=> 4-Methyl-2-oxopentanoate + Ammonia + NADH + H+ (R01088, EC 1.4.1.9). Catalysed by leucine dehydrogenase: T8S45_05775.
* L-Leucine <=> 4-Methyl-2-oxopentanoate. L-Leucine + 2-Oxoglutarate <=> 4-Methyl-2-oxopentanoate + L-Glutamate (R01090, EC 2.6.1.42). Catalysed by branched-chain amino acid aminotransferase: T8S45_07455.

The pathway described above: Valine, leucine and isoleucine biosynthesis - Pseudoblastomonas marina
KEGG pathway bmaa00290
Class: Metabolism > Amino acid metabolism
